Glyoxylate and dicarboxylate metabolism - Alicyclobacillus curvatus
KEGG pathway acur00630
Organism: Alicyclobacillus curvatus (Prokaryotes > Bacteria > Bacilli > Alicyclobacillus)
Derived from the reference map by orthology, which does not show that the pathway is active here.
Class: Metabolism > Carbohydrate metabolism

## Glyoxylate cycle (module M00012, complete in this genome)
1. Acetyl-CoA + Oxaloacetate <=> Citrate. Citrate + CoA <=> Acetyl-CoA + H2O + Oxaloacetate (R00351, EC 2.3.3.1, 2.3.3.5). Catalysed by citrate synthase: JZ785_00070, JZ785_26200; 2-methylcitrate synthase: JZ785_26855.
2. Citrate <=> cis-Aconitate. Citrate <=> cis-Aconitate + H2O (R01325, EC 4.2.1.3). Catalysed by aconitate hydratase A / 2-methylisocitrate dehydratase: acnA (JZ785_12355).
3. cis-Aconitate <=> Isocitrate. Isocitrate <=> cis-Aconitate + H2O (R01900, EC 4.2.1.3). Catalysed by aconitate hydratase A / 2-methylisocitrate dehydratase: acnA.
4. Isocitrate => Glyoxylate. Isocitrate <=> Succinate + Glyoxylate (R00479, EC 4.1.3.1). Catalysed by isocitrate/methylisocitrate lyase: aceA (JZ785_14760).
5. Acetyl-CoA + Glyoxylate <=> (S)-Malate. (S)-Malate + CoA <=> Acetyl-CoA + H2O + Glyoxylate (R00472, EC 2.3.3.9). Catalysed by malate synthase: aceB (JZ785_13100), aceB (JZ785_14755).
6. (S)-Malate <=> Oxaloacetate. (S)-Malate + NAD+ <=> Oxaloacetate + NADH + H+ (R00342, EC 1.1.1.37). Catalysed by malate dehydrogenase: mdh (JZ785_24975).

## Further reactions
* Acetyl-CoA => Acetoacetyl-CoA. 2 Acetyl-CoA <=> CoA + Acetoacetyl-CoA (R00238, EC 2.3.1.9). Catalysed by acetyl-CoA C-acetyltransferase: JZ785_19530, JZ785_19715.
* Propanoyl-CoA => (S)-Methylmalonyl-CoA. ATP + Propanoyl-CoA + HCO3- <=> ADP + Orthophosphate + (S)-Methylmalonyl-CoA (R01859, EC 6.4.1.3). Catalysed by propionyl-CoA carboxylase beta subunit: JZ785_05825.
* (R)-Methylmalonyl-CoA <=> Succinyl-CoA (R00833, EC 5.4.99.2). Catalysed by methylmalonyl-CoA mutase, N-terminal domain: JZ785_05815; methylmalonyl-CoA mutase, C-terminal domain: mce (JZ785_05820).
* 2-Phosphoglycolate => Glycolate. 2-Phosphoglycolate + H2O <=> Glycolate + Orthophosphate (R01334, EC 3.1.3.18). Catalysed by phosphoglycolate phosphatase: JZ785_12145, JZ785_19685.
* Glycolate + Oxygen <=> Glyoxylate + Hydrogen peroxide (R00475, EC 1.1.3.15). Catalysed by glycolate dehydrogenase FAD-linked subunit: JZ785_13080, JZ785_19495; glycolate dehydrogenase FAD-binding subunit: JZ785_13090; glycolate dehydrogenase iron-sulfur subunit: JZ785_13085, JZ785_19490.
* Hydrogen peroxide => Oxygen. 2 Hydrogen peroxide <=> Oxygen + 2 H2O (R00009, EC 1.11.1.6). Catalysed by catalase: JZ785_18060.
* Glyoxylate + L-Glutamate => 2-Oxoglutarate + Glycine. Glycine + 2-Oxoglutarate <=> Glyoxylate + L-Glutamate (R00372, EC 2.6.1.44, 2.6.1.-). Catalysed by alanine-glyoxylate transaminase / serine-glyoxylate transaminase / serine-pyruvate transaminase: JZ785_22775; 2-aminoadipate transaminase: JZ785_25920.
* Glyoxylate => Glycine. L-Alanine + Glyoxylate <=> Pyruvate + Glycine (R00369, EC 2.6.1.44, 2.6.1.-). Catalysed by alanine-glyoxylate transaminase / serine-glyoxylate transaminase / serine-pyruvate transaminase: JZ785_22775; 2-aminoadipate transaminase: JZ785_25920.
* Glycine => L-Serine. 5,10-Methylenetetrahydrofolate + Glycine + H2O <=> Tetrahydrofolate + L-Serine (R00945, EC 2.1.2.1). Catalysed by glycine hydroxymethyltransferase: JZ785_19680.
* L-Serine + Glyoxylate <=> Hydroxypyruvate + Glycine (R00588, EC 2.6.1.45). Catalysed by alanine-glyoxylate transaminase / serine-glyoxylate transaminase / serine-pyruvate transaminase: JZ785_22775.
* Hydroxypyruvate => D-Glycerate. D-Glycerate + NAD+ <=> Hydroxypyruvate + NADH + H+ (R01388, EC 1.1.1.26). Catalysed by glyoxylate reductase: JZ785_11830.
* Glycine => Ammonia. Glycine + Tetrahydrofolate + NAD+ <=> 5,10-Methylenetetrahydrofolate + Ammonia + CO2 + NADH + H+ (R01221, EC 1.4.1.27). Catalysed by glycine cleavage system P protein (glycine dehydrogenase) subunit 1: gcvPA (JZ785_05455); glycine cleavage system P protein (glycine dehydrogenase) subunit 2: gcvPB (JZ785_05460); dihydrolipoyl dehydrogenase: lpdA (JZ785_05785), lpdA (JZ785_15055); glycine cleavage system T protein (aminomethyltransferase): gcvT (JZ785_05450); glycine cleavage system H protein: gcvH (JZ785_06150).
* Formate <=> CO2. Formate + NAD+ <=> H+ + CO2 + NADH (R00519, EC 1.17.1.9). Catalysed by formate dehydrogenase major subunit: fdhF (JZ785_09195), fdhF (JZ785_18925).
* Glycolate => Glyoxylate. Glycolate + Acceptor <=> Glyoxylate + Reduced acceptor (R00476, EC 1.1.99.14). Catalysed by glycolate dehydrogenase FAD-linked subunit: JZ785_13080, JZ785_19495; glycolate dehydrogenase FAD-binding subunit: JZ785_13090; glycolate dehydrogenase iron-sulfur subunit: JZ785_13085, JZ785_19490.
* Glycolate <=> Glyoxylate. Glycolate + NAD+ <=> Glyoxylate + NADH + H+ (R00717, EC 1.1.1.26). Catalysed by glyoxylate reductase: JZ785_11830.
* L-Glutamate => L-Glutamine. ATP + L-Glutamate + Ammonia <=> ADP + Orthophosphate + L-Glutamine (R00253, EC 6.3.1.2). Catalysed by glutamine synthetase: glnA (JZ785_01095), glnA (JZ785_07470), JZ785_09550, glnA (JZ785_12960), JZ785_17770, JZ785_24145.
* D-Glycerate => 2-Phospho-D-glycerate. D-Glycerate + ATP <=> 2-Phospho-D-glycerate + ADP (R08572, EC 2.7.1.165). Catalysed by glycerate 2-kinase: JZ785_22275.
* Acetate => Acetyl-CoA. ATP + Acetate + CoA <=> AMP + Diphosphate + Acetyl-CoA (R00235, EC 6.2.1.1). Catalysed by acetyl-CoA synthetase: JZ785_12065, acs (JZ785_15450), acs (JZ785_19155).
* 4-Hydroxy-2-oxoglutarate <=> Pyruvate + Glyoxylate (R00470, EC 4.1.3.42). Catalysed by 2-dehydro-3-deoxyphosphogluconate aldolase / (4S)-4-hydroxy-2-oxoglutarate aldolase: JZ785_21460, JZ785_22470.
* N-Formylderivatives => Formate. L-Formylkynurenine + H2O <=> Formate + L-Kynurenine (R01959, EC 3.5.1.9). Catalysed by arylformamidase: JZ785_12135.
* meso-Tartaric acid <=> 2-Hydroxy-3-oxosuccinate. meso-Tartaric acid + NAD+ <=> 2-Hydroxy-3-oxosuccinate + NADH + H+ (R02545, EC 1.1.1.93). Catalysed by tartrate dehydrogenase/decarboxylase / D-malate dehydrogenase: JZ785_06660, JZ785_22380.
* (R,R)-Tartaric acid <=> 2-Hydroxy-3-oxosuccinate. (R,R)-Tartaric acid + NAD+ <=> 2-Hydroxy-3-oxosuccinate + NADH + H+ (R06180, EC 1.1.1.93). Catalysed by tartrate dehydrogenase/decarboxylase / D-malate dehydrogenase: JZ785_06660, JZ785_22380.

## Modules complete in this genome
* Glyoxylate cycle (M00012)
* Glycine cleavage system (M00621)
